Pathway: Novobiocin biosynthesis - Hoyosella subflava
KEGG pathway asd00401
Organism: Hoyosella subflava (Prokaryotes > Bacteria > Actinomycetota > Hoyosella)
The steps and any description are KEGG's general ones. This genome's genes are matched to them by orthology.
Class: Metabolism > Biosynthesis of other secondary metabolites

[Reactions]
  L-Tyrosine <=> 3-(4-Hydroxyphenyl)pyruvate. L-Tyrosine + 2-Oxoglutarate <=> 3-(4-Hydroxyphenyl)pyruvate + L-Glutamate (R00734, EC 2.6.1.9). Catalysed by histidinol-phosphate aminotransferase: AS9A_0178, AS9A_1241, AS9A_1439.
  Prephenate => 3-(4-Hydroxyphenyl)pyruvate. Prephenate + NAD+ <=> 3-(4-Hydroxyphenyl)pyruvate + CO2 + NADH + H+ (R01728, EC 1.3.1.12). Catalysed by prephenate dehydrogenase: AS9A_0194.

[Compounds on the reference map, across all species]
L-Tyrosine; L-Proline; Prephenate; 3-(4-Hydroxyphenyl)pyruvate; Coumermycin A1; Novobiocin; Clorobiocin; 3-Dimethylallyl-4-hydroxyphenylpyruvate; 3-Dimethylallyl-4-hydroxymandelic acid; 3-Dimethylallyl-4-hydroxybenzoate; 3-Dimethylallyl-4-hydroxybenzaldehyde; 3-Dimethylallyl-beta-hydroxy-L-tyrosyl-[pcp]; L-Tyrosyl-[pcp]; beta-Hydroxy-L-tyrosyl-[pcp]; beta-Keto-L-tyrosyl-[pcp]; 2-Hydroxy-beta-keto-L-tyrosyl-[pcp]; 3-Amino-4,7-dihydroxycoumarin; 3-Amino-4,7-dihydroxy-8-chlorocoumarin; L-Prolyl-[pcp]; Chlorobiocic acid; Novclobiocin 105; Novclobiocin 104; Novobiocic acid; Demethyldecarbamoylnovobiocin; Decarbamoylnovobiocin; 3-Methylpyrrole-2,4-dicarboxylic acid; Coumermic acid; Coumermycin D; dTDP-5-dimethyl-L-lyxose; Pyrrole-2-carbonyl-[pcp]; 8-Demethylnovobiocic acid; 5-[[(4,7-Dihydroxy-2-oxo-2H-1-benzopyran-3-yl)amino]carbonyl]-4-methyl-1H-pyrrole-3-carboxylate

[Related pathways]
  Arginine and proline metabolism; Phenylalanine, tyrosine and tryptophan biosynthesis; Polyketide sugar unit biosynthesis
